Pathway: Vitamin B6 metabolism - Polynucleobacter paludilacus
KEGG pathway ppal00750
Organism: Polynucleobacter paludilacus (Prokaryotes > Bacteria > Betaproteobacteria > Polynucleobacter)
The steps and any description are KEGG's general ones. This genome's genes are matched to them by orthology.
Class: Metabolism > Metabolism of cofactors and vitamins

Pyridoxal phosphate biosynthesis, erythrose-4P => pyridoxal-P (module M00124, partly present):
Step 1: D-Erythrose 4-phosphate <=> 4-Phospho-D-erythronate. Reaction R01825. No gene is listed for this step.
Step 2: 4-Phospho-D-erythronate <=> 2-Oxo-3-hydroxy-4-phosphobutanoate. Reaction R04210. No gene is listed for this step.
Step 3: 2-Oxo-3-hydroxy-4-phosphobutanoate <=> O-Phospho-4-hydroxy-L-threonine. O-Phospho-4-hydroxy-L-threonine + 2-Oxoglutarate <=> 2-Oxo-3-hydroxy-4-phosphobutanoate + L-Glutamate (R05085, EC 2.6.1.52). Catalysed by phosphoserine aminotransferase: serC (AOC06_06590).
Step 4: O-Phospho-4-hydroxy-L-threonine => 2-Amino-3-oxo-4-phosphonooxybutyrate. O-Phospho-4-hydroxy-L-threonine + NAD+ <=> 2-Amino-3-oxo-4-phosphonooxybutyrate + NADH + H+ (R05681, EC 1.1.1.262). Catalysed by 4-hydroxythreonine-4-phosphate dehydrogenase: pdxA (AOC06_07710).
Step 5: 2-Amino-3-oxo-4-phosphonooxybutyrate => 3-Amino-2-oxopropyl phosphate. 2-Amino-3-oxo-4-phosphonooxybutyrate <=> 3-Amino-2-oxopropyl phosphate + CO2 (R07406, EC 1.1.1.262). Catalysed by 4-hydroxythreonine-4-phosphate dehydrogenase: pdxA.
Step 6: 3-Amino-2-oxopropyl phosphate => Pyridoxine phosphate. 3-Amino-2-oxopropyl phosphate + 1-Deoxy-D-xylulose 5-phosphate <=> Pyridoxine phosphate + Orthophosphate + 2 H2O (R05838, EC 2.6.99.2). Catalysed by pyridoxine 5-phosphate synthase: pdxJ (AOC06_06290).
Step 7: Pyridoxine phosphate => Pyridoxal phosphate. Pyridoxine phosphate + Oxygen <=> Hydrogen peroxide + Pyridoxal phosphate (R00278, EC 1.4.3.5). Catalysed by pyridoxamine 5'-phosphate oxidase: pdxH (AOC06_02520).

Further reactions:
O-Phospho-4-hydroxy-L-threonine => 4-Hydroxy-L-threonine. O-Phospho-4-hydroxy-L-threonine + H2O <=> 4-Hydroxy-L-threonine + Orthophosphate (R05086, EC 4.2.3.1). Catalysed by threonine synthase: AOC06_06145.
Pyridoxine <=> Pyridoxal. Pyridoxine + Oxygen <=> Pyridoxal + Hydrogen peroxide (R01711, EC 1.4.3.5). Catalysed by pyridoxamine 5'-phosphate oxidase: pdxH.
Pyridoxamine phosphate => Pyridoxal phosphate. Pyridoxamine phosphate + H2O + Oxygen <=> Pyridoxal phosphate + Ammonia + Hydrogen peroxide (R00277, EC 1.4.3.5). Catalysed by pyridoxamine 5'-phosphate oxidase: pdxH.
Pyridoxamine <=> Pyridoxal. Pyridoxamine + H2O + Oxygen <=> Pyridoxal + Ammonia + Hydrogen peroxide (R01710, EC 1.4.3.5). Catalysed by pyridoxamine 5'-phosphate oxidase: pdxH.
